Gut microbiome atlas model msp_0439: Inositol phosphate metabolism
Organism: unclassified Alistipes (metagenomic species pangenome msp_0439)
4 reactions.
The model file names no subsystems; reactions are grouped by the subsystem or pathway that their identifiers have in BiGG, VMH, KEGG or MetaCyc, so a group may be only a fragment of its pathway.

1. myo-Inositol 4-phosphate phosphahydrolase, EC 3.1.3.25
   H2O + Inositol 4-phosphate => Phosphate + H+ + L-Inositol  (cytosol)

2. 2,4,6/3,5-Pentahydroxycyclohexanone hydro-lyase, EC 4.2.1.44
   2-Inosose => H2O + DKDI  (cytosol)

3. 1-Phosphatidyl-D-myo-inositol inositolphosphohydrolase, EC 3.1.4.3, 4.6.1.13
   H2O + 1-Phosphatidyl-myo-inositol => Inositol 1-phosphate + 1,2-Diacyl-sn-glycerol  (cytosol)

4. myo-Inositol 1-phosphate phosphahydrolase, EC 3.1.3.25
   H2O + Inositol 1-phosphate => Phosphate + H+ + L-Inositol  (cytosol)